5-aminoimidazole ribonucleotide biosynthesis I

Organism: Theobroma cacao
Source: CocoaCyc enzyme list, placed on PMN pathways by enzyme name (computationally predicted pathway/genome database)

Steps:
1. 5-phospho-α-D-ribose 1-diphosphate + L-glutamine + H2O => 5-phospho-β-D-ribosylamine + diphosphate + L-glutamate (EC 2.4.2.14; PRPPAMIDOTRANS-RXN)
   enzyme: amidophosphoribosyltransferase, encoded by Thecc.02G073300
2. 5-phospho-β-D-ribosylamine + ATP + glycine => H+ + ADP + phosphate + N1-(5-phospho-β-D-ribosyl)glycinamide (EC 6.3.4.13; GLYRIBONUCSYN-RXN)
   no enzyme is linked to this step in the database
3. an N10-formyltetrahydrofolate + N1-(5-phospho-β-D-ribosyl)glycinamide => a tetrahydrofolate + N2-formyl-N1-(5-phospho-β-D-ribosyl)glycinamide + H+ (EC 2.1.2.2; GART-RXN)
   enzyme: phosphoribosylglycinamide formyltransferase, encoded by Thecc.06G231900
4. ATP + N2-formyl-N1-(5-phospho-β-D-ribosyl)glycinamide + L-glutamine + H2O => H+ + L-glutamate + ADP + phosphate + 2-(formamido)-N1-(5-phospho-β-D-ribosyl)acetamidine (EC 6.3.5.3; FGAMSYN-RXN)
   enzyme: phosphoribosylformylglycinamide synthetase, encoded by Thecc.05G055600
5. ATP + 2-(formamido)-N1-(5-phospho-β-D-ribosyl)acetamidine => H+ + ADP + phosphate + 5-amino-1-(5-phospho-β-D-ribosyl)imidazole (EC 6.3.3.1; AIRS-RXN)
   enzyme: phosphoribosylformylglycinamide cyclo-ligase, encoded by Thecc.10G152100, Thecc.01G310300

Genes (5): Thecc.02G073300, Thecc.06G231900, Thecc.05G055600, Thecc.10G152100, Thecc.01G310300

Identifier: PWY-6121
Pathway class: 5-Aminoimidazole Ribonucleotide Biosynthesis
Part of: superpathway of purine nucleotides de novo biosynthesis I
Linked pathways: glycine -> glycine biosynthesis I; 5-amino-1-(5-phospho-β-D-ribosyl)imidazole -> inosine-5'-phosphate biosynthesis I
Evidence in the reference record: experimental

Summary (from the reference record of this pathway):
5-amino-1-(5-phospho-β-D-ribosyl)imidazole (AIR) is a key intermediate in the biosynthesis of purine nocleotides and thiamine. It is synthesized from 5-phospho-α-D-ribose 1-diphosphate (PRPP) in 5 steps, catalyzed by the enzymes amidophosphoribosyl transferase, phosphoribosylamine-glycine ligase, phosphoribosylglycinamide formyltransferase, phosphoribosylformylglycinamide synthetase and phosphoribosylformylglycinamide cyclo-ligase. The pathway is highly conserved among organisms, but its regulation and the organization of the genes encoding the enzymes vary. Regulation of the pathway has been well studied in microbes such as Escherichia coli, Bacillus subtilis and Saccharomyces cerevisiae, but little is known about its regulation in higher eukaryotes [PMID 8938402]. Some organisms, such as the mycoplasmas, do not biosynthesize purine and pyrimidine bases de novo and must rely on salvage pathways [PMID 11737647].
